MapMan bin: Photosynthesis > photophosphorylation > photosystem II > LHC-II complex > component LHCb5
Species: Solanum tuberosum
Database: MapMan bin assignment (PLAZA 5.0)
Identifier: 1.1.1.1.3
Parent bin: Photosynthesis > photophosphorylation > photosystem II > LHC-II complex

Genes assigned to this bin (1):
- LOC102584316 (chlorophyll a-b binding protein CP26, chloroplastic)
